Proline degradation in Eggerthella lenta DSM 2243

Genome GCF_000024265.1 (Actinomycetota); 1 of 2 orthologous groups present.

- AdhE, Succinate-semialdehyde dehydrogenase (COG1012; EC 1.2.1.16): ELEN_RS09205 (WP_015760809.1, 494 aa), ELEN_RS12430 (WP_015761211.1, 469 aa)
  (1) succinate semialdehyde + NADP(+) + H2O = succinate + NADPH + 2 H(+). (2) succinate semialdehyde + NAD(+) + H2O = succinate + NADH + 2 H(+)
Not found in this genome: PutA (COG0506)
